Protein export - Bosea sp. PAMC 26642
KEGG pathway bop03060
Organism: Bosea sp. PAMC 26642 (Prokaryotes > Bacteria > Alphaproteobacteria > Allobosea)
Genes are placed on KEGG's reference pathway by orthology. The organism may not use every step.
Class: Genetic Information Processing > Folding, sorting and degradation

[Genes]
AXW83_08515: preprotein translocase subunit SecY [K03076]
AXW83_08700: preprotein translocase subunit SecE [K03073]
AXW83_07205: preprotein translocase subunit SecG [K03075]
AXW83_07825: preprotein translocase subunit SecF [K03074]
AXW83_07830: preprotein translocase subunit SecD [K12257]
AXW83_07835: preprotein translocase subunit YajC [K03210]
AXW83_20255: membrane protein insertase YidC [K03217]
AXW83_16410: preprotein translocase subunit SecA [K03070; EC 7.4.2.8]
AXW83_19375: preprotein translocase subunit SecB [K03071]
AXW83_11150: RNA-binding protein [K03106; EC 3.6.5.4]
ffs (AXW83_20240): signal recognition particle sRNA small type [K01983]
AXW83_19150: signal recognition particle-docking protein FtsY [K03110]
AXW83_07880: preprotein translocase subunit TatA [K03116]
AXW83_07875: hypothetical protein [K03117]
AXW83_07870: MttB family protein [K03118]
AXW83_03580: S26 family signal peptidase [K03100; EC 3.4.21.89]
AXW83_00125: signal peptidase II [K03101; EC 3.4.23.36]
